Organism: Levilactobacillus parabrevis ATCC 53295. Proteins placed by automatic annotation (unreviewed entries).

Sub-pathway: UDP from UMP (UMPK route)
Step 1 of 1: UMP kinase (EC 2.7.4.22). Genes: pyrH (FD07_GL001782, A0A0R1GZK2)
  UMP + ATP = UDP + ADP [RHEA:24400]

Sub-pathway: CTP from UDP
Step 2 of 2: CTP synthase (glutamine hydrolyzing) (EC 6.3.4.2). Genes: pyrG (FD07_GL000369, A0A0R1H307)
  UTP + L-glutamine + ATP + H2O = CTP + L-glutamate + ADP + phosphate + 2 H(+) [RHEA:26426]
  L-glutamine + H2O = L-glutamate + NH4(+) [RHEA:15889]
  UTP + NH4(+) + ATP = CTP + ADP + phosphate + 2 H(+) [RHEA:16597]

Pathway: CTP biosynthesis via de novo pathway (pyrimidine metabolism) in Levilactobacillus parabrevis ATCC 53295.
